Organism: Cenchrus purpureus
Source: MapMan bin assignment (PLAZA 5.0)

Subgroup 1 (5):
GWHGAORA017041 GWHGAORA023214 GWHGAORA049470 GWHGAORA053285 GWHGAORA061493

Rhamnosyltransferase (10):
GWHGAORA016554, GWHGAORA023487, GWHGAORA025121, GWHGAORA031118, GWHGAORA033214, GWHGAORA036761, GWHGAORA036762, GWHGAORA037380, GWHGAORA056695, GWHGAORA060585

MapMan bin: Secondary metabolism > phenolics > flavonoid biosynthesis > flavonol glycosides
Identifier: 9.2.2.7
Parent bin: Secondary metabolism > phenolics > flavonoid biosynthesis
Child terms with annotated genes: Secondary metabolism > phenolics > flavonoid biosynthesis > flavonol glycosides > flavonol-3-O-rhamnosyltransferase (5); Secondary metabolism > phenolics > flavonoid biosynthesis > flavonol glycosides > flavonol-3-O-glycoside rhamnosyltransferase (10)
